Protein biosynthesis > ribosome biogenesis > rRNA biosynthesis > ITS2 rRNA removal > pre-rRNA cleavage factor (LAS1)
Durio zibethinus, MapMan bin assignment (PLAZA 5.0)

Identifier: 17.1.1.9.1
Parent bin: Protein biosynthesis > ribosome biogenesis > rRNA biosynthesis > ITS2 rRNA removal

Genes assigned to this bin (1):
- Duzib205G1611
